DNA replication in Lachancea thermotolerans CBS 6340

Class: Genetic information processing. Proteins placed by automatic annotation (unreviewed entries).

Member: ribonucleoside-diphosphate reductase (EC 1.17.4.1). Genes: KLTH0A04686g (C5DBR1), KLTH0D09922g (C5DEU8)
  a 2'-deoxyribonucleoside 5'-diphosphate + [thioredoxin]-disulfide + H2O = a ribonucleoside 5'-diphosphate + [thioredoxin]-dithiol [RHEA:23252]
